Organism: Geopseudomonas guangdongensis. Proteins placed by automatic annotation (unreviewed entries).

Member: D-alanine--D-alanine ligase (EC 6.3.2.4). Genes: ddl (SAMN05216580_0086, A0A1H2DX47)
  2 D-alanine + ATP = D-alanyl-D-alanine + ADP + phosphate + H(+) [RHEA:11224]
Member: UDP-N-acetylmuramate dehydrogenase (EC 1.3.1.98). Genes: murB (SAMN05216580_2091, A0A1H2H212)
  UDP-N-acetyl-alpha-D-muramate + NADP(+) = UDP-N-acetyl-3-O-(1-carboxyvinyl)-alpha-D-glucosamine + NADPH + H(+) [RHEA:12248]
Member: glutamate racemase (EC 5.1.1.3). Genes: murI (SAMN05216580_1531, A0A1H2G180)
  L-glutamate = D-glutamate [RHEA:12813]
Member: UDP-N-acetylmuramoyl-L-alanine--D-glutamate ligase (EC 6.3.2.9). Genes: murD (SAMN05216580_0090, A0A1H2DX71)
  UDP-N-acetyl-alpha-D-muramoyl-L-alanine + D-glutamate + ATP = UDP-N-acetyl-alpha-D-muramoyl-L-alanyl-D-glutamate + ADP + phosphate + H(+) [RHEA:16429]
Member: UDP-N-acetylglucosamine 1-carboxyvinyltransferase (EC 2.5.1.7). Genes: murA (SAMN05216580_0129, A0A1H2DYT8)
  phosphoenolpyruvate + UDP-N-acetyl-alpha-D-glucosamine = UDP-N-acetyl-3-O-(1-carboxyvinyl)-alpha-D-glucosamine + phosphate [RHEA:18681]
Member: UDP-N-acetylmuramate--L-alanine ligase (EC 6.3.2.8). Genes: murC (SAMN05216580_0087, A0A1H2DX56)
  UDP-N-acetyl-alpha-D-muramate + L-alanine + ATP = UDP-N-acetyl-alpha-D-muramoyl-L-alanine + ADP + phosphate + H(+) [RHEA:23372]
Member: UDP-N-acetylmuramoyl-L-alanyl-D-glutamate--2,6-diaminopimelate ligase (EC 6.3.2.13). Genes: murE (SAMN05216580_0093, A0A1H2DXB0)
  UDP-N-acetyl-alpha-D-muramoyl-L-alanyl-D-glutamate + meso-2,6-diaminopimelate + ATP = UDP-N-acetyl-alpha-D-muramoyl-L-alanyl-gamma-D-glutamyl-meso-2,6-diaminopimelate + ADP + phosphate + H(+) [RHEA:23676]
Member: peptidoglycan glycosyltransferase (EC 2.4.99.28). Genes: ftsW (SAMN05216580_0089, A0A1H2DXD9), mtgA (SAMN05216580_0852, A0A1H2EV33), SAMN05216580_1490 (A0A1H2FZ26), SAMN05216580_1596 (A0A1H2G4Z3), mrdB (SAMN05216580_1737, A0A1H2GEQ4)
  [GlcNAc-(1->4)-Mur2Ac(oyl-L-Ala-gamma-D-Glu-L-Lys-D-Ala-D-Ala)](n)-di-trans,octa-cis-undecaprenyl diphosphate + beta-D-GlcNAc-(1->4)-Mur2Ac(oyl-L-Ala-gamma-D-Glu-L-Lys-D-Ala-D-Ala)-di-trans,octa-cis-undecaprenyl diphosphate = [GlcNAc-(1->4)-Mur2Ac(oyl-L-Ala-gamma-D-Glu-L-Lys-D-Ala-D-Ala)](n+1)-di-trans,octa-cis-undecaprenyl diphosphate + di-trans,octa-cis-undecaprenyl diphosphate + H(+) [RHEA:23708]
Member: UDP-N-acetylmuramoyl-tripeptide--D-alanyl-D-alanine ligase (EC 6.3.2.10). Genes: murF (SAMN05216580_0092, A0A1H2DXA9)
  D-alanyl-D-alanine + UDP-N-acetyl-alpha-D-muramoyl-L-alanyl-gamma-D-glutamyl-meso-2,6-diaminopimelate + ATP = UDP-N-acetyl-alpha-D-muramoyl-L-alanyl-gamma-D-glutamyl-meso-2,6-diaminopimeloyl-D-alanyl-D-alanine + ADP + phosphate + H(+) [RHEA:28374]
Member: phospho-N-acetylmuramoyl-pentapeptide-transferase (EC 2.7.8.13). Genes: mraY (SAMN05216580_0091, A0A1H2DXA2)
  UDP-N-acetyl-alpha-D-muramoyl-L-alanyl-gamma-D-glutamyl-meso-2,6-diaminopimeloyl-D-alanyl-D-alanine + di-trans,octa-cis-undecaprenyl phosphate = di-trans,octa-cis-undecaprenyl diphospho-N-acetyl-alpha-D-muramoyl-L-alanyl-D-glutamyl-meso-2,6-diaminopimeloyl-D-alanyl-D-alanine + UMP [RHEA:28386]
Member: undecaprenyldiphospho-muramoylpentapeptide beta-N-acetylglucosaminyltransferase (EC 2.4.1.227). Genes: murG (SAMN05216580_0088, A0A1H2DX69)
  di-trans,octa-cis-undecaprenyl diphospho-N-acetyl-alpha-D-muramoyl-L-alanyl-D-glutamyl-meso-2,6-diaminopimeloyl-D-alanyl-D-alanine + UDP-N-acetyl-alpha-D-glucosamine = di-trans,octa-cis-undecaprenyl diphospho-[N-acetyl-alpha-D-glucosaminyl-(1->4)]-N-acetyl-alpha-D-muramoyl-L-alanyl-D-glutamyl-meso-2,6-diaminopimeloyl-D-alanyl-D-alanine + UDP + H(+) [RHEA:31227]
Other members. Genes: ftsI (SAMN05216580_0094, A0A1H2DXL0), murJ (SAMN05216580_0449, A0A1H2EAG6), SAMN05216580_1699 (A0A1H2GC20), mrdA (SAMN05216580_1736, A0A1H2GDP2), SAMN05216580_1740 (A0A1H2GEU5), SAMN05216580_2043 (A0A1H2GZ88), SAMN05216580_2064 (A0A1H2H0A9), SAMN05216580_2960 (A0A1H2IFF1)

Pathway: peptidoglycan biosynthesis (cell wall biogenesis) in Geopseudomonas guangdongensis.
